Poly-(R)-3-hydroxybutanoate biosynthesis in Pseudoxanthomonas indica

Class: Biopolymer metabolism. Proteins placed by automatic annotation (unreviewed entries).

Other members. Genes: SAMN06296058_0332 (A0A1T5IY34), SAMN06296058_0331 (A0A1T5IYP3)
